Chloroalkane and chloroalkene degradation in unclassified Lachnospiraceae (metagenomic species pangenome msp_0812)
Subsystem of Gut microbiome atlas model msp_0812, a genome-scale metabolic model of unclassified Lachnospiraceae (metagenomic species pangenome msp_0812). It holds 5 reactions.
The model file names no subsystems; reactions are grouped by the subsystem or pathway that their identifiers have in BiGG, VMH, KEGG or MetaCyc, so a group may be only a fragment of its pathway.

reaction | equation | compartment | EC | gene rule | PMID
rxn03598: Chloroacetaldehyde:NAD+ oxidoreductase | H2O + NAD + 2-Chloroethanal -> NADH + 2 H+ + Chloroacetic acid | cytosol | 1.2.1.3 | - | -
rxn14054: trans-3-Chloro-2-propene-1-ol:NAD+ oxidoreductase | NAD + trans-3-Chloro-2-propene-1-ol <-> NADH + H+ + 3-Chloroallyl aldehyde | cytosol | 1.1.1.1 | - | -
rxn03552 | H2O + 3-Chloroallyl aldehyde -> 3 H+ + trans-3-Chloroacrylic acid | cytosol | 1.2.1.3 | - | -
rxn14089: cis-3-Chloro-2-propene-1-ol:NAD+ oxidoreductase | NAD + cis-3-Chloro-2-propene-1-ol <-> NADH + H+ + cis-3-Chloroallyl aldehyde | cytosol | 1.1.1.1 | - | -
rxn06890 | H2O + cis-3-Chloroallyl aldehyde -> 3 H+ + cis-3-Chloroacrylic acid | cytosol | 1.2.1.3 | - | -